Gut microbiome atlas model msp_0447: Ubiquinone and other terpenoid-quinone biosynthesis
Organism: Firmicutes bacterium CAG:272 (metagenomic species pangenome msp_0447)
3 reactions.
The model file names no subsystems; reactions are grouped by the subsystem or pathway that their identifiers have in BiGG, VMH, KEGG or MetaCyc, so a group may be only a fragment of its pathway.

- 2-Oxoglutarate + L-Tyrosine ⇌ L-Glutamate + p-hydroxyphenylpyruvate in the cytosol. L-Tyrosine:2-oxoglutarate aminotransferase (EC 2.6.1.1, 2.6.1.1, 2.6.1.9, 2.6.1.5, 2.6.1.57, 2.6.1.9), no gene assigned.
- ATP + CoA + H+ + Succinylbenzoate → PPi + AMP + Succinylbenzoyl-CoA in the cytosol. O-Succinylbenzoate:CoA ligase (AMP-forming) (EC 6.2.1.26), no gene assigned.
- S-Adenosyl-L-methionine + 2-Methyl-6-phytylquinol → S-Adenosyl-homocysteine + H+ + 2,3-Dimethyl-5-phytylquinol in the cytosol. rxn07332 (EC 2.1.1.-, 2.1.1.295), no gene assigned.